Gut microbiome atlas model msp_0435: Fructose and mannose metabolism
Organism: unclassified Oscillibacter (metagenomic species pangenome msp_0435)
6 reactions.
The model file names no subsystems; reactions are grouped by the subsystem or pathway that their identifiers have in BiGG, VMH, KEGG or MetaCyc, so a group may be only a fragment of its pathway.

reaction | equation | compartment | EC | gene rule | PMID
ATP:D-fructose-1-phosphate 6-phosphotransferase | ATP + D-fructose-1-phosphate => ADP + D-fructose-1,6-bisphosphate | cytosol | 2.7.1.56 | - | -
rxn01619 | 2-Dehydro-3-deoxy-L-rhamnonate <=> Pyruvate + L-Lactaldehyde | cytosol | 4.1.2.- | - | -
L-Fuculose-1-phosphate lactaldehyde-lyase | L-Fuculose1-phosphate <=> Glycerone-phosphate + L-Lactaldehyde | cytosol | 4.1.2.17 | - | -
D-Fructose 1-phosphate D-glyceraldehyde-3-phosphate-lyase | D-fructose-1-phosphate => Glycerone-phosphate + D-Glyceraldehyde | cytosol | 4.1.2.13 | - | -
Protein-N(pai)-phosphohistidine:sugar N(pai)-phosphotransferase | H+ + D-Mannose + Protein N-pros-phosphohistidine => D-mannose-6-phosphate + Protein histidine | cytosol | 2.7.1.69 | - | -
D-Mannose 6-phosphate 1,6-phosphomutase | D-mannose-6-phosphate <=> D-Mannose1-phosphate | cytosol | 5.4.2.8 | - | -